Vitamins and Cofactor Biosynthesis in Mycobacterium xenopi DSM 43995
Subsystem of EMBL GEMs Mycobacterium xenopi DSM 43995, a genome-scale metabolic model of Mycobacterium xenopi DSM 43995. It holds 6 reactions and 4 genes.
The model file names no subsystems; reactions are grouped by the subsystem or pathway that their identifiers have in BiGG, VMH, KEGG or MetaCyc, so a group may be only a fragment of its pathway.

reaction | equation | compartment | EC | gene rule | PMID
ACPS: Acyl Carrier Protein Synthase | CoA + H2O => 2 H+ + Pantetheine 4'-phosphate + Adenosine 3',5'-bisphosphate | cytosol | 3.6.1.- | WP_085194939.1 | -
HMPK2: Hydroxymethylpyrimidine kinase (CTP) | 4-Amino-5-hydroxymethyl-2-methylpyrimidine + CTP => 4-Amino-2-methyl-5-phosphomethylpyrimidine + CDP + H+ | cytosol | - | WP_085193135.1 | -
HMPK3: Hydroxymethylpyrimidine kinase (UTP) | 4-Amino-5-hydroxymethyl-2-methylpyrimidine + UTP => 4-Amino-2-methyl-5-phosphomethylpyrimidine + H+ + UDP | cytosol | - | WP_085193135.1 | -
HMPK4: Hydroxymethylpyrimidine kinase (GTP) | 4-Amino-5-hydroxymethyl-2-methylpyrimidine + GTP => 4-Amino-2-methyl-5-phosphomethylpyrimidine + GDP + H+ | cytosol | - | WP_085193135.1 | -
MECDPDH4: 2C-methyl-D-erythritol 2,4 cyclodiphosphate dehydratase | 2-C-methyl-D-erythritol 2,4-cyclodiphosphate + H+ + Ferredoxin (reduced form 4:2) => 1-hydroxy-2-methyl-2-(E)-butenyl 4-diphosphate + H2O + Ferredoxin (oxidized form 4:2) | cytosol | - | WP_085195010.1 | -
PPNCL: Phosphopantothenate-cysteine ligase | D-4'-Phosphopantothenate + CTP + L-Cysteine => N-((R)-4-Phosphopantothenoyl)-L-cysteine + CDP + H+ + Phosphate | cytosol | 6.3.2.5 | WP_003920184.1 | -